Cell cycle organisation > mitosis and meiosis > meiotic recombination > DNA strand exchange > RAD51c-XRCC3 accessory DSB repair heterodimer
Marchantia polymorpha, MapMan bin assignment (PLAZA 5.0)

Identifier: 13.3.5.4.3
Parent bin: Cell cycle organisation > mitosis and meiosis > meiotic recombination > DNA strand exchange
Child terms with annotated genes: Cell cycle organisation > mitosis and meiosis > meiotic recombination > DNA strand exchange > RAD51c-XRCC3 accessory DSB repair heterodimer > component RAD51C (1); Cell cycle organisation > mitosis and meiosis > meiotic recombination > DNA strand exchange > RAD51c-XRCC3 accessory DSB repair heterodimer > component XRCC3 (1)

Cell cycle organisation > mitosis and meiosis > meiotic recombination > DNA strand exchange > RAD51c-XRCC3 accessory DSB repair heterodimer > component RAD51C (1):
Mapoly0114s0015

Cell cycle organisation > mitosis and meiosis > meiotic recombination > DNA strand exchange > RAD51c-XRCC3 accessory DSB repair heterodimer > component XRCC3 (1):
Mapoly0009s0225
